A KEGG organism pathway
Organism: Caulobacter sp. K31 (Prokaryotes > Bacteria > Alphaproteobacteria > Caulobacter)
The steps and any description are KEGG's general ones. This genome's genes are matched to them by orthology.

Genes
  Caul_2148: type I secretion outer membrane protein, TolC family [K12340]
  Caul_4823: type I secretion outer membrane protein, TolC family [K12340]
  Caul_4093: outer membrane efflux protein [K12340]
  Caul_4164: type I secretion membrane fusion protein, HlyD family [K11003]
  Caul_4165: type I secretion system ATPase [K11004]
  Caul_2098: general secretion pathway protein D [K02453]
  Caul_2090: type II secretion system protein [K02455]
  Caul_2091: general secretion pathway protein G [K02456]
  Caul_2092: putative general secretion pathway protein H [K02457]
  Caul_2093: hypothetical protein [K02458]
  Caul_2094: hypothetical protein [K02459]
  Caul_2099: hypothetical protein [K02460]
  Caul_2095: Fimbrial assembly family protein [K02461]
  Caul_2096: hypothetical protein [K02462]
  Caul_2089: general secretory pathway protein E [K02454; EC 7.4.2.8]
  Caul_3108: protein-export membrane protein SecD [K03072]
  Caul_3107: protein-export membrane protein SecF [K03074]
  Caul_4443: preprotein translocase, SecE subunit [K03073]
  Caul_2766: preprotein translocase, SecG subunit [K03075]
  Caul_1634: preprotein translocase, SecY subunit [K03076]
  Caul_3109: preprotein translocase, YajC subunit [K03210]
  Caul_0640: 60 kDa inner membrane insertion protein [K03217]
  Caul_0922: preprotein translocase, SecA subunit [K03070; EC 7.4.2.8]
  Caul_4860: signal recognition particle-docking protein FtsY [K03110]
  Caul_5037: protein-export protein SecB [K03071]
  Caul_4887: signal recognition particle protein [K03106; EC 3.6.5.4]
  Caul_3119: twin-arginine translocation protein, TatA/E family subunit [K03116]
  Caul_3118: twin-arginine translocation protein, TatB subunit [K03117]
  Caul_3117: Sec-independent protein translocase, TatC subunit [K03118]
  Caul_2025: TRAG family protein [K03205; EC 7.4.2.8]
  Caul_3825: TRAG family protein [K03205; EC 7.4.2.8]
  Caul_0479: TRAG family protein [K03205; EC 7.4.2.8]
  Caul_2256: TRAG family protein [K03205; EC 7.4.2.8]
  Caul_5331: TRAG family protein [K03205; EC 7.4.2.8]
  Caul_5160: TRAG family protein [K03205; EC 7.4.2.8]

The pathway described above: Bacterial secretion system - Caulobacter sp. K31
KEGG pathway cak03070
Class: Environmental Information Processing > Membrane transport

Gram-negative bacteria secrete a wide range of proteins whose functions include biogenesis of organelles, such as pilli and flagella, nutrient acquisition, virulence, and efflux of drugs and other toxins. Six distinct secretion systems have been shown to mediate protein export through the inner and outer membranes of Gram-negative bacteria. These pathways are highly conserved throughout the Gram-negative bacterial species. In Gram-positive bacteria, secreted proteins are commonly translocated across the single membrane by the Sec pathway or the two-arginine (Tat) pathway.
